Regulon: ORGLA01G0322200 targets (part 1 of 2)
Species: Oryza glaberrima
Database: PlantRegMap

Genes with the motif in their promoter (1635):
EPlOGLG00000000080 EPlOGLG00000000121 EPlOGLG00000000143 EPlOGLG00000000168 EPlOGLG00000000190 EPlOGLG00000000773 EPlOGLG00000000906 EPlOGLG00000000913 EPlOGLG00000000960 EPlOGLG00000001001 EPlOGLG00000001082 EPlOGLG00000001092 EPlOGLG00000001103 EPlOGLG00000001107 EPlOGLG00000001108 EPlOGLG00000001129 EPlOGLG00000001229 EPlOGLG00000001336 EPlOGLG00000001341 EPlOGLG00000001347 EPlOGLG00000001356 EPlOGLG00000001395 EPlOGLG00000001471 EPlOGLG00000001494 EPlOGLG00000001532
EPlOGLG00000001747 EPlOGLG00000001774 EPlOGLG00000001806 EPlOGLG00000001830 EPlOGLG00000001844 EPlOGLG00000002006 EPlOGLG00000002188 EPlOGLG00000002196 EPlOGLG00000002250 EPlOGLG00000002265 EPlOGLG00000002280 EPlOGLG00000002282 EPlOGLG00000002306 EPlOGLG00000002315 EPlOGLG00000002340 EPlOGLG00000002349 EPlOGLG00000002370 EPlOGLG00000002407 EPlOGLG00000002423 EPlOGLG00000002461 EPlOGLG00000002463 EPlOGLG00000002486 EPlOGLG00000002538 EPlOGLG00000002552 EPlOGLG00000002576
EPlOGLG00000002598 EPlOGLG00000002605 EPlOGLG00000002709 EPlOGLG00000002712 EPlOGLG00000002715 EPlOGLG00000002743 EPlOGLG00000002761 EPlOGLG00000002785 EPlOGLG00000002811 EPlOGLG00000002849 EPlOGLG00000002882 EPlOGLG00000002883 EPlOGLG00000002890 EPlOGLG00000002957 EPlOGLG00000002969 EPlOGLG00000003004 EPlOGLG00000003053 EPlOGLG00000003140 EPlOGLG00000003142 EPlOGLG00000003210 EPlOGLG00000003268 EPlOGLG00000003388 EPlOGLG00000003470 EPlOGLG00000003518 EPlOGLG00000003635
EPlOGLG00000003719 EPlOGLG00000003751 EPlOGLG00000003798 EPlOGLG00000003840 EPlOGLG00000003856 EPlOGLG00000003875 EPlOGLG00000003961 EPlOGLG00000004059 EPlOGLG00000004258 EPlOGLG00000004296 EPlOGLG00000004308 EPlOGLG00000004330 EPlOGLG00000004387 EPlOGLG00000004511 EPlOGLG00000004524 EPlOGLG00000004531 EPlOGLG00000004624 EPlOGLG00000004734 EPlOGLG00000004749 EPlOGLG00000004754 EPlOGLG00000004802 EPlOGLG00000004867 EPlOGLG00000004902 EPlOGLG00000005051 EPlOGLG00000005109
EPlOGLG00000005135 EPlOGLG00000005269 EPlOGLG00000005273 EPlOGLG00000005448 EPlOGLG00000005500 EPlOGLG00000005590 EPlOGLG00000005619 EPlOGLG00000005628 EPlOGLG00000005651 EPlOGLG00000005672 EPlOGLG00000005698 EPlOGLG00000005710 EPlOGLG00000005711 EPlOGLG00000005738 EPlOGLG00000005740 EPlOGLG00000005743 EPlOGLG00000005764 EPlOGLG00000005841 EPlOGLG00000005876 EPlOGLG00000005879 EPlOGLG00000005934 EPlOGLG00000005960 EPlOGLG00000006005 EPlOGLG00000006007 EPlOGLG00000006014
EPlOGLG00000006098 EPlOGLG00000006143 EPlOGLG00000006285 EPlOGLG00000006327 EPlOGLG00000006366 EPlOGLG00000006471 EPlOGLG00000006565 EPlOGLG00000006603 EPlOGLG00000006628 EPlOGLG00000006652 EPlOGLG00000006662 EPlOGLG00000006737 EPlOGLG00000006969 EPlOGLG00000007009 EPlOGLG00000007021 EPlOGLG00000007047 EPlOGLG00000007048 EPlOGLG00000007061 EPlOGLG00000007072 EPlOGLG00000007156 EPlOGLG00000007184 EPlOGLG00000007231 EPlOGLG00000007263 EPlOGLG00000007332 EPlOGLG00000007355
EPlOGLG00000007407 EPlOGLG00000007423 EPlOGLG00000007458 EPlOGLG00000007460 EPlOGLG00000007483 EPlOGLG00000007504 EPlOGLG00000007539 EPlOGLG00000007630 EPlOGLG00000007634 EPlOGLG00000007657 EPlOGLG00000007665 EPlOGLG00000007735 EPlOGLG00000007816 EPlOGLG00000007819 EPlOGLG00000007838 EPlOGLG00000007949 EPlOGLG00000007952 EPlOGLG00000007995 EPlOGLG00000008003 EPlOGLG00000008004 EPlOGLG00000008024 EPlOGLG00000008104 EPlOGLG00000008188 EPlOGLG00000008201 EPlOGLG00000008210
EPlOGLG00000008211 EPlOGLG00000008234 EPlOGLG00000008275 EPlOGLG00000008339 EPlOGLG00000008417 EPlOGLG00000008460 EPlOGLG00000008464 EPlOGLG00000008489 EPlOGLG00000008517 EPlOGLG00000008579 EPlOGLG00000008592 EPlOGLG00000008606 EPlOGLG00000008627 EPlOGLG00000008695 EPlOGLG00000008761 EPlOGLG00000008783 EPlOGLG00000008803 EPlOGLG00000008860 EPlOGLG00000008875 EPlOGLG00000008979 EPlOGLG00000009016 EPlOGLG00000009031 EPlOGLG00000009038 EPlOGLG00000009075 EPlOGLG00000009135
EPlOGLG00000009228 EPlOGLG00000009274 EPlOGLG00000009291 EPlOGLG00000009340 EPlOGLG00000009343 EPlOGLG00000009346 EPlOGLG00000009420 EPlOGLG00000009491 EPlOGLG00000009563 EPlOGLG00000009590 EPlOGLG00000009596 EPlOGLG00000009687 EPlOGLG00000009699 EPlOGLG00000009790 EPlOGLG00000009840 EPlOGLG00000009889 EPlOGLG00000009933 EPlOGLG00000009976 EPlOGLG00000010062 EPlOGLG00000010113 EPlOGLG00000010212 EPlOGLG00000010247 EPlOGLG00000010250 EPlOGLG00000010293 EPlOGLG00000010307
EPlOGLG00000010317 EPlOGLG00000010334 EPlOGLG00000010374 EPlOGLG00000010392 EPlOGLG00000010409 EPlOGLG00000010582 EPlOGLG00000010700 EPlOGLG00000010706 EPlOGLG00000010794 EPlOGLG00000010816 EPlOGLG00000010840 EPlOGLG00000010888 EPlOGLG00000010934 EPlOGLG00000010977 EPlOGLG00000010999 EPlOGLG00000011009 EPlOGLG00000011021 EPlOGLG00000011033 EPlOGLG00000011062 EPlOGLG00000011083 EPlOGLG00000011085 EPlOGLG00000011160 EPlOGLG00000011181 EPlOGLG00000011191 EPlOGLG00000011242
EPlOGLG00000011249 EPlOGLG00000011368 EPlOGLG00000011369 EPlOGLG00000011388 EPlOGLG00000011638 EPlOGLG00000011751 EPlOGLG00000011774 EPlOGLG00000011798 EPlOGLG00000011810 EPlOGLG00000011938 EPlOGLG00000011958 EPlOGLG00000012004 EPlOGLG00000012056 EPlOGLG00000012064 EPlOGLG00000012123 EPlOGLG00000012239 EPlOGLG00000012329 EPlOGLG00000012343 EPlOGLG00000012378 EPlOGLG00000012380 EPlOGLG00000012491 EPlOGLG00000012493 EPlOGLG00000012498 EPlOGLG00000012526 EPlOGLG00000012529
EPlOGLG00000012538 EPlOGLG00000012543 EPlOGLG00000012593 EPlOGLG00000012628 EPlOGLG00000012681 EPlOGLG00000012821 EPlOGLG00000012829 EPlOGLG00000012849 EPlOGLG00000012855 EPlOGLG00000012887 EPlOGLG00000012898 EPlOGLG00000012913 EPlOGLG00000012991 EPlOGLG00000013007 EPlOGLG00000013018 EPlOGLG00000013020 EPlOGLG00000013154 EPlOGLG00000013202 EPlOGLG00000013308 EPlOGLG00000013377 EPlOGLG00000013392 EPlOGLG00000013435 EPlOGLG00000013455 EPlOGLG00000013499 EPlOGLG00000013506
EPlOGLG00000013547 EPlOGLG00000013601 EPlOGLG00000013644 EPlOGLG00000013664 EPlOGLG00000013685 EPlOGLG00000013767 EPlOGLG00000013769 EPlOGLG00000013808 EPlOGLG00000013897 EPlOGLG00000014020 EPlOGLG00000014023 EPlOGLG00000014081 EPlOGLG00000014168 EPlOGLG00000014209 EPlOGLG00000014271 EPlOGLG00000014288 EPlOGLG00000014291 EPlOGLG00000014297 EPlOGLG00000014444 EPlOGLG00000014455 EPlOGLG00000014456 EPlOGLG00000014649 EPlOGLG00000014807 EPlOGLG00000014853 EPlOGLG00000014977
EPlOGLG00000014985 EPlOGLG00000014990 EPlOGLG00000015026 EPlOGLG00000015027 EPlOGLG00000015127 EPlOGLG00000015128 EPlOGLG00000015155 EPlOGLG00000015157 EPlOGLG00000015170 EPlOGLG00000015207 EPlOGLG00000015272 EPlOGLG00000015299 EPlOGLG00000015393 EPlOGLG00000015433 EPlOGLG00000015466 EPlOGLG00000015484 EPlOGLG00000015512 EPlOGLG00000015531 EPlOGLG00000015647 EPlOGLG00000015683 EPlOGLG00000015718 EPlOGLG00000015740 EPlOGLG00000015780 EPlOGLG00000015790 EPlOGLG00000015922
EPlOGLG00000016001 EPlOGLG00000016017 EPlOGLG00000016052 EPlOGLG00000016064 EPlOGLG00000016102 EPlOGLG00000016109 EPlOGLG00000016140 EPlOGLG00000016264 EPlOGLG00000016303 EPlOGLG00000016318 EPlOGLG00000016394 EPlOGLG00000016459 EPlOGLG00000016529 EPlOGLG00000016533 EPlOGLG00000016543 EPlOGLG00000016555 EPlOGLG00000016626 EPlOGLG00000016633 EPlOGLG00000016663 EPlOGLG00000016697 EPlOGLG00000016778 EPlOGLG00000016812 EPlOGLG00000016838 EPlOGLG00000016850 EPlOGLG00000016855
EPlOGLG00000016944 EPlOGLG00000017035 EPlOGLG00000017134 EPlOGLG00000017160 EPlOGLG00000017205 EPlOGLG00000017214 EPlOGLG00000017276 EPlOGLG00000017295 EPlOGLG00000017370 EPlOGLG00000017456 EPlOGLG00000017555 EPlOGLG00000017581 EPlOGLG00000017652 EPlOGLG00000017683 EPlOGLG00000017769 EPlOGLG00000017833 EPlOGLG00000017895 EPlOGLG00000017950 EPlOGLG00000018075 EPlOGLG00000018145 EPlOGLG00000018209 EPlOGLG00000018247 EPlOGLG00000018250 EPlOGLG00000018254 EPlOGLG00000018340
EPlOGLG00000018356 EPlOGLG00000018394 EPlOGLG00000018407 EPlOGLG00000018429 EPlOGLG00000018438 EPlOGLG00000018458 EPlOGLG00000018480 EPlOGLG00000018518 EPlOGLG00000018594 EPlOGLG00000018634 EPlOGLG00000018663 EPlOGLG00000018735 EPlOGLG00000018737 EPlOGLG00000018788 EPlOGLG00000018800 EPlOGLG00000018835 EPlOGLG00000018836 EPlOGLG00000018846 EPlOGLG00000018893 EPlOGLG00000018941 EPlOGLG00000019035 EPlOGLG00000019046 EPlOGLG00000019088 EPlOGLG00000019164 EPlOGLG00000019185
EPlOGLG00000019187 EPlOGLG00000019203 EPlOGLG00000019223 EPlOGLG00000019227 EPlOGLG00000019237 EPlOGLG00000019282 EPlOGLG00000019299 EPlOGLG00000019303 EPlOGLG00000019307 EPlOGLG00000019312 EPlOGLG00000019316 EPlOGLG00000019317 EPlOGLG00000019319 EPlOGLG00000019340 EPlOGLG00000019383 EPlOGLG00000019404 EPlOGLG00000019590 EPlOGLG00000019631 EPlOGLG00000019704 EPlOGLG00000019801 EPlOGLG00000019812 EPlOGLG00000019822 EPlOGLG00000019870 EPlOGLG00000019942 EPlOGLG00000020015
EPlOGLG00000020098 EPlOGLG00000020314 EPlOGLG00000020334 EPlOGLG00000020438 EPlOGLG00000020439 EPlOGLG00000020496 EPlOGLG00000020501 EPlOGLG00000020564 EPlOGLG00000020571 EPlOGLG00000020584 EPlOGLG00000020616 EPlOGLG00000020651 EPlOGLG00000020676 EPlOGLG00000020687 EPlOGLG00000020753 EPlOGLG00000020840 EPlOGLG00000020849 EPlOGLG00000020855 EPlOGLG00000020984 EPlOGLG00000021072 EPlOGLG00000021171 EPlOGLG00000021397 EPlOGLG00000021408 EPlOGLG00000021410 EPlOGLG00000021709
EPlOGLG00000021710 EPlOGLG00000021790 EPlOGLG00000021806 EPlOGLG00000021830 EPlOGLG00000021838 EPlOGLG00000021841 EPlOGLG00000021875 EPlOGLG00000021903 EPlOGLG00000021909 EPlOGLG00000021938 EPlOGLG00000021979 EPlOGLG00000022020 EPlOGLG00000022028 EPlOGLG00000022128 EPlOGLG00000022161 EPlOGLG00000022290 EPlOGLG00000022359 EPlOGLG00000022363 EPlOGLG00000022370 EPlOGLG00000022399 EPlOGLG00000022464 EPlOGLG00000022529 EPlOGLG00000022535 EPlOGLG00000022590 EPlOGLG00000022602
EPlOGLG00000022622 EPlOGLG00000022659 EPlOGLG00000022677 EPlOGLG00000022724 EPlOGLG00000022784 EPlOGLG00000022788 EPlOGLG00000022797 EPlOGLG00000022808 EPlOGLG00000022852 EPlOGLG00000022855 EPlOGLG00000022858 EPlOGLG00000022938 EPlOGLG00000022941 EPlOGLG00000022944 EPlOGLG00000022974 EPlOGLG00000022988 EPlOGLG00000023065 EPlOGLG00000023091 EPlOGLG00000023103 EPlOGLG00000023174 EPlOGLG00000023190 EPlOGLG00000023233 EPlOGLG00000023302 EPlOGLG00000023307 EPlOGLG00000023335
EPlOGLG00000023438 EPlOGLG00000023443 EPlOGLG00000023449 EPlOGLG00000023488 EPlOGLG00000023514 EPlOGLG00000023515 EPlOGLG00000023528 EPlOGLG00000023539 EPlOGLG00000023573 EPlOGLG00000023613 EPlOGLG00000023719 EPlOGLG00000023724 EPlOGLG00000023752 EPlOGLG00000023754 EPlOGLG00000023797 EPlOGLG00000023803 EPlOGLG00000023806 EPlOGLG00000023807 EPlOGLG00000023973 EPlOGLG00000024047 EPlOGLG00000024100 EPlOGLG00000024123 EPlOGLG00000024274 EPlOGLG00000024428 EPlOGLG00000024467
EPlOGLG00000024469 EPlOGLG00000024486 EPlOGLG00000024525 EPlOGLG00000024544 EPlOGLG00000024550 EPlOGLG00000024600 EPlOGLG00000024628 EPlOGLG00000024738 EPlOGLG00000025027 EPlOGLG00000025077 EPlOGLG00000025096 EPlOGLG00000025106 EPlOGLG00000025107 EPlOGLG00000025115 EPlOGLG00000025190 EPlOGLG00000025245 EPlOGLG00000025271 EPlOGLG00000025286 EPlOGLG00000025293 EPlOGLG00000025352 EPlOGLG00000025381 EPlOGLG00000025397 EPlOGLG00000025399 EPlOGLG00000025515 EPlOGLG00000025551
EPlOGLG00000025565 EPlOGLG00000025574 EPlOGLG00000025586 EPlOGLG00000025615 EPlOGLG00000025622 EPlOGLG00000025628 EPlOGLG00000025704 EPlOGLG00000025735 EPlOGLG00000025755 EPlOGLG00000025792 EPlOGLG00000025795 EPlOGLG00000025929 EPlOGLG00000025943 EPlOGLG00000026008 EPlOGLG00000026016 EPlOGLG00000026049 EPlOGLG00000026077 EPlOGLG00000026119 EPlOGLG00000026172 EPlOGLG00000026178 EPlOGLG00000026308 EPlOGLG00000026322 EPlOGLG00000026352 EPlOGLG00000026364 EPlOGLG00000026377
EPlOGLG00000026393 EPlOGLG00000026442 EPlOGLG00000026454 EPlOGLG00000026518 EPlOGLG00000026532 EPlOGLG00000026535 EPlOGLG00000026582 EPlOGLG00000026688 EPlOGLG00000026711 EPlOGLG00000026720 EPlOGLG00000026725 EPlOGLG00000026727 EPlOGLG00000026856 EPlOGLG00000026857 EPlOGLG00000026864 EPlOGLG00000026865 EPlOGLG00000026868 EPlOGLG00000026887 EPlOGLG00000026903 EPlOGLG00000026914 EPlOGLG00000027115 EPlOGLG00000027117 EPlOGLG00000027130 EPlOGLG00000027152 EPlOGLG00000027168
EPlOGLG00000027174 EPlOGLG00000027205 EPlOGLG00000027294 EPlOGLG00000027337 EPlOGLG00000027391 EPlOGLG00000027414 EPlOGLG00000027435 EPlOGLG00000027440 EPlOGLG00000027552 EPlOGLG00000027625 EPlOGLG00000027723 EPlOGLG00000027742 EPlOGLG00000027776 EPlOGLG00000027778 EPlOGLG00000027785 EPlOGLG00000027807 EPlOGLG00000027809 EPlOGLG00000027838 EPlOGLG00000027850 EPlOGLG00000027853 EPlOGLG00000027923 EPlOGLG00000027944 EPlOGLG00000027967 EPlOGLG00000027990 EPlOGLG00000028000
EPlOGLG00000028021 EPlOGLG00000028059 EPlOGLG00000028065 EPlOGLG00000028143 EPlOGLG00000028206 EPlOGLG00000028208 EPlOGLG00000028209 EPlOGLG00000028214 EPlOGLG00000028277 EPlOGLG00000028304 EPlOGLG00000028354 EPlOGLG00000028372 EPlOGLG00000028386 EPlOGLG00000028408 EPlOGLG00000028553 EPlOGLG00000028566 EPlOGLG00000028602 EPlOGLG00000028655 EPlOGLG00000028673 EPlOGLG00000028730 EPlOGLG00000028736 EPlOGLG00000028774 EPlOGLG00000028787 EPlOGLG00000028803 EPlOGLG00000028868
EPlOGLG00000028965 EPlOGLG00000029007 EPlOGLG00000029026 EPlOGLG00000029075 EPlOGLG00000029081 EPlOGLG00000029087 EPlOGLG00000029110 EPlOGLG00000029142 EPlOGLG00000029186 EPlOGLG00000029258 EPlOGLG00000029265 EPlOGLG00000029266 EPlOGLG00000029329 EPlOGLG00000029618 EPlOGLG00000029645 EPlOGLG00000029666 EPlOGLG00000029724 EPlOGLG00000029727 EPlOGLG00000029743 EPlOGLG00000029853 EPlOGLG00000029988 EPlOGLG00000030082 EPlOGLG00000030106 EPlOGLG00000030109 EPlOGLG00000030113
EPlOGLG00000030115 EPlOGLG00000030197 EPlOGLG00000030227 EPlOGLG00000030377 EPlOGLG00000030432 EPlOGLG00000030466 EPlOGLG00000030490 EPlOGLG00000030559 EPlOGLG00000030582 EPlOGLG00000030601 EPlOGLG00000030628 EPlOGLG00000030634 EPlOGLG00000030644 EPlOGLG00000030719 EPlOGLG00000030760 EPlOGLG00000030761 EPlOGLG00000030762 EPlOGLG00000030766 EPlOGLG00000030775 EPlOGLG00000030792 EPlOGLG00000030795 EPlOGLG00000030796 EPlOGLG00000030876 EPlOGLG00000030898 EPlOGLG00000030901
EPlOGLG00000030926 EPlOGLG00000030935 EPlOGLG00000030980 EPlOGLG00000030982 EPlOGLG00000030987 EPlOGLG00000031076 EPlOGLG00000031084 EPlOGLG00000031131 EPlOGLG00000031237 EPlOGLG00000031358 EPlOGLG00000031372 EPlOGLG00000031416 EPlOGLG00000031418 EPlOGLG00000031422 EPlOGLG00000031453 EPlOGLG00000031472 EPlOGLG00000031477 EPlOGLG00000031498 EPlOGLG00000031511 EPlOGLG00000031529 EPlOGLG00000031604 EPlOGLG00000031618 EPlOGLG00000031632 EPlOGLG00000031670 EPlOGLG00000031785
EPlOGLG00000031789 EPlOGLG00000031811 EPlOGLG00000031900 EPlOGLG00000031967 EPlOGLG00000032023 EPlOGLG00000032055 EPlOGLG00000032062 EPlOGLG00000032065 EPlOGLG00000032072 EPlOGLG00000032133 EPlOGLG00000032223 EPlOGLG00000032251 EPlOGLG00000032255 EPlOGLG00000032262 EPlOGLG00000032280 EPlOGLG00000032681 EPlOGLG00000032719 EPlOGLG00000032746 EPlOGLG00000032753 EPlOGLG00000032817 EPlOGLG00000032834 EPlOGLG00000032856 EPlOGLG00000032968 EPlOGLG00000032973 EPlOGLG00000033097
